Regulon: Zpz_sc00142.1.g00660.1.sm.mk targets (part 3 of 3)
Species: Zoysia pacifica
Database: PlantRegMap

Genes with the motif in their promoter, continued:
Zpz_sc01804.1.g00010.1.am.mk, Zpz_sc01807.1.g00010.1.am.mk, Zpz_sc01808.1.g00150.1.am.mkhc, Zpz_sc01809.1.g00140.1.am.mk, Zpz_sc01815.1.g00080.1.sm.mk, Zpz_sc01818.1.g00080.1.am.mk, Zpz_sc01818.1.g00150.1.am.mk, Zpz_sc01819.1.g00040.1.am.mk, Zpz_sc01825.1.g00030.1.am.mk, Zpz_sc01827.1.g00030.1.am.mk, Zpz_sc01827.1.g00140.1.am.mk, Zpz_sc01828.1.g00030.1.sm.mkhc, Zpz_sc01828.1.g00080.1.am.mk, Zpz_sc01829.1.g00030.1.am.mkhc, Zpz_sc01837.1.g00060.1.sm.mk, Zpz_sc01842.1.g00040.1.sm.mkhc, Zpz_sc01845.1.g00120.1.sm.mk, Zpz_sc01846.1.g00020.1.sm.mkhc, Zpz_sc01847.1.g00060.1.sm.mk, Zpz_sc01850.1.g00130.1.sm.mkhc, Zpz_sc01857.1.g00050.1.es.mkhc, Zpz_sc01870.1.g00010.1.am.mkhc, Zpz_sc01870.1.g00130.1.am.mk, Zpz_sc01874.1.g00010.1.am.mk, Zpz_sc01876.1.g00040.1.sm.mkhc,
Zpz_sc01880.1.g00080.1.sm.mk, Zpz_sc01881.1.g00010.1.am.mk, Zpz_sc01884.1.g00040.1.sm.mk, Zpz_sc01884.1.g00090.1.sm.mkhc, Zpz_sc01886.1.g00070.1.am.mk, Zpz_sc01889.1.g00040.1.am.mk, Zpz_sc01891.1.g00120.1.am.mk, Zpz_sc01893.1.g00070.1.am.mk, Zpz_sc01893.1.g00080.1.am.mk, Zpz_sc01894.1.g00120.1.am.mk, Zpz_sc01894.1.g00160.1.sm.mk, Zpz_sc01896.1.g00010.1.am.mk, Zpz_sc01900.1.g00010.1.am.mk, Zpz_sc01900.1.g00090.1.am.mk, Zpz_sc01901.1.g00030.1.am.mk, Zpz_sc01901.1.g00040.1.sm.mkhc, Zpz_sc01901.1.g00180.1.am.mk, Zpz_sc01917.1.g00050.1.sm.mk, Zpz_sc01918.1.g00070.1.sm.mk, Zpz_sc01921.1.g00050.1.am.mk, Zpz_sc01926.1.g00090.1.sm.mkhc, Zpz_sc01930.1.g00160.1.am.mk, Zpz_sc01955.1.g00040.1.sm.mk, Zpz_sc01955.1.g00110.1.sm.mk, Zpz_sc01956.1.g00070.1.am.mk,
Zpz_sc01959.1.g00080.1.am.mk, Zpz_sc01963.1.g00010.1.am.mk, Zpz_sc01963.1.g00140.1.sm.mk, Zpz_sc01968.1.g00070.1.am.mk, Zpz_sc01969.1.g00010.1.am.mk, Zpz_sc01986.1.g00080.1.am.mk, Zpz_sc01996.1.g00170.1.sm.mk, Zpz_sc01999.1.g00070.1.sm.mkhc, Zpz_sc02003.1.g00180.1.sm.mk, Zpz_sc02012.1.g00080.1.sm.mk, Zpz_sc02017.1.g00020.1.sm.mkhc, Zpz_sc02018.1.g00100.1.am.mk, Zpz_sc02019.1.g00060.1.am.mk, Zpz_sc02021.1.g00030.1.sm.mk, Zpz_sc02024.1.g00040.1.sm.mkhc, Zpz_sc02030.1.g00080.1.am.mk, Zpz_sc02033.1.g00010.1.am.mk, Zpz_sc02044.1.g00020.1.am.mk, Zpz_sc02045.1.g00010.1.am.mk, Zpz_sc02049.1.g00020.1.am.mk, Zpz_sc02052.1.g00070.1.am.mk, Zpz_sc02054.1.g00090.1.am.mk, Zpz_sc02055.1.g00060.1.sm.mk, Zpz_sc02057.1.g00030.1.am.mk, Zpz_sc02065.1.g00040.1.am.mk,
Zpz_sc02066.1.g00030.1.am.mk, Zpz_sc02068.1.g00110.1.am.mk, Zpz_sc02075.1.g00130.1.sm.mk, Zpz_sc02076.1.g00050.1.am.mk, Zpz_sc02088.1.g00010.1.sm.mk, Zpz_sc02088.1.g00090.1.es.mkhc, Zpz_sc02095.1.g00040.1.am.mk, Zpz_sc02095.1.g00090.1.am.mk, Zpz_sc02095.1.g00150.1.am.mk, Zpz_sc02098.1.g00030.1.sm.mk, Zpz_sc02098.1.g00040.1.am.mk, Zpz_sc02101.1.g00070.1.am.mk, Zpz_sc02104.1.g00020.1.am.mk, Zpz_sc02106.1.g00050.1.am.mk, Zpz_sc02106.1.g00070.1.am.mk, Zpz_sc02110.1.g00020.1.am.mk, Zpz_sc02111.1.g00080.1.am.mk, Zpz_sc02117.1.g00060.1.sm.mkhc, Zpz_sc02118.1.g00040.1.sm.mkhc, Zpz_sc02118.1.g00070.1.sm.mkhc, Zpz_sc02122.1.g00010.1.am.mk, Zpz_sc02124.1.g00080.1.sm.mk, Zpz_sc02125.1.g00160.1.sm.mk, Zpz_sc02130.1.g00010.1.am.mk, Zpz_sc02150.1.g00060.1.am.mk,
Zpz_sc02156.1.g00020.1.am.mkhc, Zpz_sc02159.1.g00030.1.sm.mk, Zpz_sc02170.1.g00030.1.sm.mk, Zpz_sc02181.1.g00100.1.sm.mkhc, Zpz_sc02184.1.g00020.1.am.mk, Zpz_sc02188.1.g00050.1.sm.mkhc, Zpz_sc02191.1.g00040.1.am.mkhc, Zpz_sc02198.1.g00010.1.am.mk, Zpz_sc02198.1.g00110.1.sm.mk, Zpz_sc02198.1.g00130.1.am.mk, Zpz_sc02201.1.g00040.1.am.mk, Zpz_sc02205.1.g00020.1.sm.mk, Zpz_sc02207.1.g00060.1.am.mk, Zpz_sc02216.1.g00020.1.am.mk, Zpz_sc02225.1.g00020.1.am.mk, Zpz_sc02230.1.g00040.1.sm.mkhc, Zpz_sc02236.1.g00040.1.am.mk, Zpz_sc02237.1.g00030.1.am.mk, Zpz_sc02242.1.g00090.1.sm.mk, Zpz_sc02247.1.g00010.1.am.mk, Zpz_sc02247.1.g00020.1.am.mk, Zpz_sc02248.1.g00010.1.am.mk, Zpz_sc02250.1.g00010.1.sm.mkhc, Zpz_sc02252.1.g00020.1.sm.mkhc, Zpz_sc02255.1.g00040.1.am.mk,
Zpz_sc02259.1.g00110.1.am.mk, Zpz_sc02262.1.g00020.1.sm.mkhc, Zpz_sc02264.1.g00030.1.am.mk, Zpz_sc02270.1.g00020.1.am.mk, Zpz_sc02272.1.g00070.1.am.mk, Zpz_sc02273.1.g00010.1.sm.mkhc, Zpz_sc02275.1.g00060.1.am.mk, Zpz_sc02285.1.g00030.1.sm.mkhc, Zpz_sc02287.1.g00050.1.sm.mkhc, Zpz_sc02287.1.g00060.1.sm.mk, Zpz_sc02298.1.g00080.1.am.mk, Zpz_sc02298.1.g00100.1.sm.mk, Zpz_sc02306.1.g00030.1.am.mk, Zpz_sc02307.1.g00130.1.sm.mkhc, Zpz_sc02312.1.g00070.1.am.mk, Zpz_sc02315.1.g00010.1.am.mk, Zpz_sc02316.1.g00090.1.am.mk, Zpz_sc02317.1.g00180.1.am.mk, Zpz_sc02318.1.g00030.1.sm.mk, Zpz_sc02319.1.g00010.1.am.mkhc, Zpz_sc02320.1.g00040.1.am.mk, Zpz_sc02324.1.g00130.1.am.mkhc, Zpz_sc02326.1.g00060.1.am.mk, Zpz_sc02326.1.g00070.1.am.mkhc, Zpz_sc02328.1.g00010.1.am.mk,
Zpz_sc02333.1.g00070.1.sm.mk, Zpz_sc02344.1.g00070.1.am.mkhc, Zpz_sc02353.1.g00060.1.sm.mkhc, Zpz_sc02354.1.g00050.1.es.mkhc, Zpz_sc02354.1.g00090.1.sm.mk, Zpz_sc02361.1.g00100.1.am.mk, Zpz_sc02362.1.g00050.1.sm.mkhc, Zpz_sc02362.1.g00170.1.am.mk, Zpz_sc02364.1.g00030.1.am.mk, Zpz_sc02366.1.g00090.1.sm.mkhc, Zpz_sc02371.1.g00050.1.am.mkhc, Zpz_sc02375.1.g00070.1.am.mk, Zpz_sc02377.1.g00020.1.am.mk, Zpz_sc02379.1.g00090.1.am.mk, Zpz_sc02383.1.g00060.1.am.mk, Zpz_sc02388.1.g00050.1.am.mk, Zpz_sc02391.1.g00070.1.am.mkhc, Zpz_sc02391.1.g00100.1.sm.mkhc, Zpz_sc02394.1.g00020.1.am.mk, Zpz_sc02397.1.g00030.1.am.mk, Zpz_sc02400.1.g00120.1.sm.mk, Zpz_sc02402.1.g00020.1.am.mk, Zpz_sc02407.1.g00070.1.sm.mk, Zpz_sc02410.1.g00050.1.sm.mk, Zpz_sc02421.1.g00140.1.sm.mkhc,
Zpz_sc02424.1.g00040.1.am.mk, Zpz_sc02425.1.g00050.1.sm.mkhc, Zpz_sc02427.1.g00050.1.sm.mk, Zpz_sc02437.1.g00010.1.sm.mk, Zpz_sc02442.1.g00100.1.am.mk, Zpz_sc02442.1.g00120.1.es.mkhc, Zpz_sc02443.1.g00120.1.am.mkhc, Zpz_sc02446.1.g00010.1.am.mk, Zpz_sc02447.1.g00020.1.am.mk, Zpz_sc02460.1.g00140.1.sm.mk, Zpz_sc02463.1.g00020.1.am.mk, Zpz_sc02463.1.g00030.1.am.mk, Zpz_sc02467.1.g00010.1.sm.mkhc, Zpz_sc02469.1.g00010.1.am.mk, Zpz_sc02470.1.g00020.1.sm.mkhc, Zpz_sc02475.1.g00050.1.am.mk, Zpz_sc02477.1.g00010.1.am.mk, Zpz_sc02478.1.g00030.1.es.mkhc, Zpz_sc02482.1.g00020.1.es.mkhc, Zpz_sc02485.1.g00010.1.sm.mkhc, Zpz_sc02505.1.g00020.1.am.mk, Zpz_sc02506.1.g00090.1.sm.mk, Zpz_sc02510.1.g00030.1.am.mk, Zpz_sc02514.1.g00070.1.am.mk, Zpz_sc02518.1.g00070.1.sm.mkhc,
Zpz_sc02522.1.g00020.1.sm.mkhc, Zpz_sc02522.1.g00060.1.am.mkhc, Zpz_sc02528.1.g00080.1.sm.mkhc, Zpz_sc02532.1.g00020.1.am.mk, Zpz_sc02534.1.g00030.1.am.mkhc, Zpz_sc02539.1.g00090.1.am.mk, Zpz_sc02539.1.g00100.1.am.mk, Zpz_sc02552.1.g00040.1.am.mk, Zpz_sc02562.1.g00030.1.sm.mkhc, Zpz_sc02567.1.g00070.1.sm.mkhc, Zpz_sc02569.1.g00080.1.sm.mk, Zpz_sc02575.1.g00020.1.sm.mkhc, Zpz_sc02576.1.g00010.1.am.mk, Zpz_sc02580.1.g00080.1.sm.mkhc, Zpz_sc02587.1.g00100.1.sm.mk, Zpz_sc02591.1.g00010.1.am.mk, Zpz_sc02591.1.g00120.1.am.mk, Zpz_sc02592.1.g00100.1.am.mk, Zpz_sc02600.1.g00110.1.am.mk, Zpz_sc02606.1.g00070.1.sm.mkhc, Zpz_sc02612.1.g00060.1.am.mkhc, Zpz_sc02620.1.g00040.1.am.mk, Zpz_sc02624.1.g00040.1.sm.mkhc, Zpz_sc02625.1.g00030.1.am.mk, Zpz_sc02625.1.g00040.1.am.mk,
Zpz_sc02627.1.g00110.1.sm.mkhc, Zpz_sc02638.1.g00030.1.am.mk, Zpz_sc02644.1.g00030.1.am.mkhc, Zpz_sc02651.1.g00020.1.am.mkhc, Zpz_sc02651.1.g00080.1.am.mk, Zpz_sc02655.1.g00080.1.sm.mkhc, Zpz_sc02657.1.g00060.1.am.mk, Zpz_sc02658.1.g00050.1.am.mk, Zpz_sc02664.1.g00030.1.am.mk, Zpz_sc02666.1.g00110.1.sm.mk, Zpz_sc02692.1.g00060.1.am.mkhc, Zpz_sc02697.1.g00070.1.sm.mk, Zpz_sc02700.1.g00010.1.am.mk, Zpz_sc02704.1.g00020.1.am.mkhc, Zpz_sc02716.1.g00080.1.sm.mk, Zpz_sc02719.1.g00020.1.am.mk, Zpz_sc02721.1.g00010.1.am.mk, Zpz_sc02722.1.g00120.1.sm.mk, Zpz_sc02723.1.g00040.1.am.mk, Zpz_sc02745.1.g00040.1.sm.mkhc, Zpz_sc02748.1.g00020.1.sm.mkhc, Zpz_sc02750.1.g00030.1.am.mk, Zpz_sc02752.1.g00050.1.sm.mk, Zpz_sc02752.1.g00090.1.sm.mkhc, Zpz_sc02758.1.g00020.1.am.mk,
Zpz_sc02761.1.g00060.1.am.mkhc, Zpz_sc02763.1.g00050.1.sm.mkhc, Zpz_sc02763.1.g00100.1.am.mk, Zpz_sc02769.1.g00100.1.sm.mk, Zpz_sc02769.1.g00110.1.am.mk, Zpz_sc02770.1.g00020.1.am.mk, Zpz_sc02770.1.g00030.1.am.mk, Zpz_sc02772.1.g00040.1.am.mkhc, Zpz_sc02774.1.g00030.1.am.mk, Zpz_sc02780.1.g00070.1.am.mkhc, Zpz_sc02790.1.g00050.1.sm.mkhc, Zpz_sc02791.1.g00050.1.es.mkhc, Zpz_sc02800.1.g00070.1.sm.mk, Zpz_sc02812.1.g00010.1.sm.mkhc, Zpz_sc02814.1.g00050.1.am.mk, Zpz_sc02818.1.g00010.1.am.mk, Zpz_sc02822.1.g00090.1.sm.mk, Zpz_sc02825.1.g00020.1.am.mk, Zpz_sc02825.1.g00040.1.sm.mkhc, Zpz_sc02829.1.g00040.1.am.mk, Zpz_sc02829.1.g00090.1.am.mk, Zpz_sc02829.1.g00100.1.am.mk, Zpz_sc02840.1.g00070.1.sm.mk, Zpz_sc02842.1.g00010.1.sm.mkhc, Zpz_sc02843.1.g00040.1.sm.mk,
Zpz_sc02846.1.g00020.1.sm.mk, Zpz_sc02850.1.g00050.1.am.mk, Zpz_sc02856.1.g00030.1.am.mk, Zpz_sc02860.1.g00010.1.sm.mkhc, Zpz_sc02864.1.g00030.1.sm.mk, Zpz_sc02865.1.g00080.1.sm.mkhc, Zpz_sc02866.1.g00070.1.am.mk, Zpz_sc02868.1.g00020.1.am.mk, Zpz_sc02869.1.g00080.1.am.mk, Zpz_sc02870.1.g00070.1.sm.mk, Zpz_sc02874.1.g00070.1.sm.mkhc, Zpz_sc02878.1.g00020.1.am.mk, Zpz_sc02878.1.g00030.1.sm.mk, Zpz_sc02884.1.g00010.1.am.mk, Zpz_sc02886.1.g00020.1.am.mk, Zpz_sc02886.1.g00030.1.am.mk, Zpz_sc02887.1.g00080.1.am.mk, Zpz_sc02889.1.g00010.1.sm.mkhc, Zpz_sc02889.1.g00040.1.sm.mk, Zpz_sc02900.1.g00010.1.am.mk, Zpz_sc02902.1.g00070.1.sm.mk, Zpz_sc02904.1.g00020.1.am.mk, Zpz_sc02912.1.g00130.1.am.mk, Zpz_sc02916.1.g00030.1.sm.mk, Zpz_sc02924.1.g00120.1.sm.mk,
Zpz_sc02927.1.g00030.1.am.mk, Zpz_sc02928.1.g00030.1.am.mk, Zpz_sc02934.1.g00040.1.am.mk, Zpz_sc02934.1.g00060.1.am.mk, Zpz_sc02934.1.g00100.1.am.mk, Zpz_sc02934.1.g00110.1.am.mk, Zpz_sc02947.1.g00050.1.am.mk, Zpz_sc02953.1.g00030.1.sm.mk, Zpz_sc02955.1.g00080.1.am.mk, Zpz_sc02970.1.g00070.1.sm.mkhc, Zpz_sc02980.1.g00020.1.sm.mk, Zpz_sc02982.1.g00020.1.sm.mkhc, Zpz_sc02984.1.g00020.1.sm.mk, Zpz_sc02993.1.g00020.1.sm.mkhc, Zpz_sc03013.1.g00030.1.am.mk, Zpz_sc03018.1.g00050.1.sm.mk, Zpz_sc03018.1.g00060.1.am.mk, Zpz_sc03023.1.g00020.1.am.mkhc, Zpz_sc03027.1.g00010.1.am.mk, Zpz_sc03028.1.g00020.1.sm.mkhc, Zpz_sc03037.1.g00030.1.sm.mk, Zpz_sc03040.1.g00050.1.am.mk, Zpz_sc03044.1.g00050.1.am.mkhc, Zpz_sc03047.1.g00010.1.sm.mk, Zpz_sc03050.1.g00100.1.am.mk,
Zpz_sc03054.1.g00040.1.sm.mkhc, Zpz_sc03059.1.g00050.1.sm.mkhc, Zpz_sc03060.1.g00010.1.am.mk, Zpz_sc03061.1.g00030.1.am.mk, Zpz_sc03062.1.g00070.1.am.mkhc, Zpz_sc03069.1.g00050.1.am.mk, Zpz_sc03073.1.g00010.1.am.mk, Zpz_sc03085.1.g00030.1.am.mk, Zpz_sc03102.1.g00030.1.am.mkhc, Zpz_sc03103.1.g00040.1.am.mk, Zpz_sc03108.1.g00010.1.am.mk, Zpz_sc03116.1.g00010.1.am.mk, Zpz_sc03132.1.g00020.1.sm.mkhc, Zpz_sc03136.1.g00060.1.am.mk, Zpz_sc03136.1.g00080.1.am.mk, Zpz_sc03141.1.g00020.1.es.mkhc, Zpz_sc03154.1.g00050.1.sm.mk, Zpz_sc03162.1.g00040.1.am.mk, Zpz_sc03165.1.g00010.1.am.mk, Zpz_sc03175.1.g00070.1.sm.mkhc, Zpz_sc03178.1.g00040.1.am.mk, Zpz_sc03185.1.g00100.1.am.mk, Zpz_sc03188.1.g00010.1.am.mk, Zpz_sc03197.1.g00040.1.am.mk, Zpz_sc03226.1.g00040.1.am.mk,
Zpz_sc03229.1.g00010.1.am.mk, Zpz_sc03229.1.g00020.1.am.mk, Zpz_sc03243.1.g00040.1.sm.mkhc, Zpz_sc03244.1.g00090.1.am.mk, Zpz_sc03259.1.g00020.1.sm.mkhc, Zpz_sc03259.1.g00050.1.sm.mk, Zpz_sc03262.1.g00050.1.sm.mkhc, Zpz_sc03278.1.g00050.1.am.mk, Zpz_sc03282.1.g00070.1.sm.mkhc, Zpz_sc03292.1.g00020.1.am.mk, Zpz_sc03300.1.g00010.1.sm.mk, Zpz_sc03303.1.g00020.1.sm.mkhc, Zpz_sc03307.1.g00060.1.sm.mkhc, Zpz_sc03307.1.g00080.1.am.mk, Zpz_sc03309.1.g00030.1.am.mk, Zpz_sc03339.1.g00060.1.am.mkhc, Zpz_sc03342.1.g00050.1.am.mk, Zpz_sc03346.1.g00040.1.am.mk, Zpz_sc03359.1.g00020.1.am.mk, Zpz_sc03372.1.g00020.1.am.mk, Zpz_sc03377.1.g00070.1.am.mk, Zpz_sc03383.1.g00080.1.sm.mk, Zpz_sc03385.1.g00040.1.sm.mkhc, Zpz_sc03389.1.g00070.1.sm.mk, Zpz_sc03400.1.g00060.1.sm.mkhc,
Zpz_sc03402.1.g00050.1.sm.mkhc, Zpz_sc03409.1.g00010.1.am.mk, Zpz_sc03419.1.g00040.1.es.mkhc, Zpz_sc03424.1.g00030.1.sm.mkhc, Zpz_sc03434.1.g00010.1.am.mk, Zpz_sc03434.1.g00020.1.am.mk, Zpz_sc03443.1.g00020.1.am.mkhc, Zpz_sc03444.1.g00030.1.sm.mkhc, Zpz_sc03450.1.g00030.1.am.mk, Zpz_sc03455.1.g00010.1.am.mk, Zpz_sc03461.1.g00020.1.am.mkhc, Zpz_sc03464.1.g00010.1.am.mk, Zpz_sc03467.1.g00020.1.sm.mkhc, Zpz_sc03467.1.g00050.1.am.mk, Zpz_sc03475.1.g00080.1.sm.mkhc, Zpz_sc03477.1.g00040.1.am.mk, Zpz_sc03486.1.g00020.1.sm.mk, Zpz_sc03486.1.g00040.1.am.mk, Zpz_sc03495.1.g00030.1.am.mk, Zpz_sc03505.1.g00020.1.am.mk, Zpz_sc03512.1.g00020.1.sm.mk, Zpz_sc03514.1.g00010.1.am.mk, Zpz_sc03530.1.g00030.1.sm.mk, Zpz_sc03533.1.g00030.1.sm.mk, Zpz_sc03536.1.g00010.1.am.mk,
Zpz_sc03554.1.g00030.1.am.mk, Zpz_sc03556.1.g00040.1.am.mkhc, Zpz_sc03557.1.g00010.1.am.mk, Zpz_sc03557.1.g00020.1.am.mk, Zpz_sc03568.1.g00010.1.am.mk, Zpz_sc03573.1.g00060.1.am.mk, Zpz_sc03577.1.g00010.1.am.mk, Zpz_sc03577.1.g00040.1.sm.mkhc, Zpz_sc03580.1.g00020.1.sm.mk, Zpz_sc03594.1.g00020.1.sm.mkhc, Zpz_sc03601.1.g00080.1.am.mk, Zpz_sc03605.1.g00050.1.am.mk, Zpz_sc03621.1.g00020.1.sm.mk, Zpz_sc03639.1.g00030.1.am.mk, Zpz_sc03640.1.g00040.1.sm.mk, Zpz_sc03642.1.g00030.1.am.mk, Zpz_sc03658.1.g00030.1.am.mk, Zpz_sc03658.1.g00040.1.am.mk, Zpz_sc03662.1.g00060.1.am.mkhc, Zpz_sc03662.1.g00080.1.am.mk, Zpz_sc03671.1.g00010.1.am.mk, Zpz_sc03675.1.g00070.1.am.mk, Zpz_sc03682.1.g00050.1.am.mkhc, Zpz_sc03692.1.g00050.1.am.mkhc, Zpz_sc03693.1.g00030.1.am.mk,
Zpz_sc03701.1.g00010.1.am.mkhc, Zpz_sc03702.1.g00040.1.sm.mkhc, Zpz_sc03711.1.g00070.1.sm.mkhc, Zpz_sc03721.1.g00040.1.es.mkhc, Zpz_sc03733.1.g00020.1.am.mk, Zpz_sc03733.1.g00030.1.sm.mk, Zpz_sc03737.1.g00040.1.am.mk, Zpz_sc03742.1.g00010.1.am.mk, Zpz_sc03747.1.g00030.1.es.mkhc, Zpz_sc03760.1.g00020.1.am.mk, Zpz_sc03762.1.g00040.1.sm.mk, Zpz_sc03781.1.g00070.1.am.mk, Zpz_sc03782.1.g00010.1.am.mk, Zpz_sc03786.1.g00020.1.am.mk, Zpz_sc03788.1.g00010.1.am.mk, Zpz_sc03793.1.g00050.1.sm.mk, Zpz_sc03807.1.g00040.1.am.mk, Zpz_sc03808.1.g00060.1.am.mk, Zpz_sc03808.1.g00070.1.sm.mk, Zpz_sc03818.1.g00050.1.sm.mk, Zpz_sc03838.1.g00030.1.sm.mk, Zpz_sc03844.1.g00020.1.sm.mk, Zpz_sc03851.1.g00030.1.sm.mk, Zpz_sc03872.1.g00010.1.am.mk, Zpz_sc03888.1.g00010.1.am.mk,
Zpz_sc03912.1.g00010.1.am.mk, Zpz_sc03917.1.g00010.1.am.mk, Zpz_sc03918.1.g00030.1.sm.mk, Zpz_sc03924.1.g00010.1.am.mk, Zpz_sc03924.1.g00020.1.am.mk, Zpz_sc03927.1.g00080.1.sm.mkhc, Zpz_sc03935.1.g00080.1.sm.mk, Zpz_sc03958.1.g00010.1.am.mk, Zpz_sc03966.1.g00030.1.am.mk, Zpz_sc03985.1.g00010.1.am.mk, Zpz_sc03999.1.g00060.1.am.mk, Zpz_sc04000.1.g00050.1.am.mk, Zpz_sc04010.1.g00040.1.am.mk, Zpz_sc04032.1.g00040.1.sm.mkhc, Zpz_sc04070.1.g00030.1.am.mk, Zpz_sc04090.1.g00030.1.am.mk, Zpz_sc04091.1.g00010.1.am.mk, Zpz_sc04113.1.g00020.1.am.mkhc, Zpz_sc04145.1.g00050.1.am.mk, Zpz_sc04154.1.g00030.1.am.mk, Zpz_sc04168.1.g00020.1.am.mkhc, Zpz_sc04168.1.g00030.1.am.mk, Zpz_sc04188.1.g00050.1.am.mk, Zpz_sc04210.1.g00020.1.sm.mkhc, Zpz_sc04223.1.g00010.1.am.mk,
Zpz_sc04224.1.g00040.1.sm.mkhc, Zpz_sc04224.1.g00050.1.sm.mk, Zpz_sc04227.1.g00010.1.am.mk, Zpz_sc04232.1.g00020.1.am.mk, Zpz_sc04236.1.g00070.1.am.mk, Zpz_sc04237.1.g00020.1.am.mk, Zpz_sc04249.1.g00030.1.am.mkhc, Zpz_sc04252.1.g00010.1.am.mk, Zpz_sc04269.1.g00020.1.am.mk, Zpz_sc04271.1.g00010.1.am.mkhc, Zpz_sc04271.1.g00040.1.am.mk, Zpz_sc04279.1.g00040.1.am.mk, Zpz_sc04286.1.g00020.1.am.mk, Zpz_sc04313.1.g00010.1.am.mk, Zpz_sc04314.1.g00030.1.am.mkhc, Zpz_sc04325.1.g00010.1.am.mk, Zpz_sc04330.1.g00030.1.sm.mkhc, Zpz_sc04343.1.g00040.1.am.mk, Zpz_sc04351.1.g00020.1.sm.mk, Zpz_sc04363.1.g00050.1.am.mk, Zpz_sc04378.1.g00010.1.am.mk, Zpz_sc04381.1.g00010.1.am.mk, Zpz_sc04397.1.g00030.1.am.mk, Zpz_sc04406.1.g00010.1.am.mk, Zpz_sc04426.1.g00010.1.am.mk,
Zpz_sc04426.1.g00030.1.am.mkhc, Zpz_sc04433.1.g00020.1.am.mk, Zpz_sc04450.1.g00030.1.sm.mk, Zpz_sc04476.1.g00010.1.am.mk, Zpz_sc04488.1.g00020.1.sm.mk, Zpz_sc04497.1.g00020.1.sm.mkhc, Zpz_sc04511.1.g00020.1.am.mk, Zpz_sc04514.1.g00020.1.am.mk, Zpz_sc04544.1.g00020.1.am.mk, Zpz_sc04557.1.g00030.1.am.mk, Zpz_sc04564.1.g00030.1.am.mk, Zpz_sc04564.1.g00040.1.am.mk, Zpz_sc04567.1.g00080.1.am.mk, Zpz_sc04575.1.g00020.1.am.mk, Zpz_sc04588.1.g00010.1.am.mk, Zpz_sc04598.1.g00040.1.am.mk, Zpz_sc04612.1.g00020.1.am.mk, Zpz_sc04636.1.g00010.1.am.mk, Zpz_sc04637.1.g00040.1.sm.mkhc, Zpz_sc04639.1.g00070.1.am.mkhc, Zpz_sc04644.1.g00040.1.sm.mkhc, Zpz_sc04670.1.g00040.1.am.mk, Zpz_sc04689.1.g00010.1.sm.mkhc, Zpz_sc04691.1.g00030.1.am.mk, Zpz_sc04693.1.g00010.1.am.mk,
Zpz_sc04704.1.g00020.1.sm.mk, Zpz_sc04710.1.g00010.1.am.mk, Zpz_sc04739.1.g00030.1.sm.mkhc, Zpz_sc04746.1.g00020.1.am.mk, Zpz_sc04772.1.g00030.1.am.mk, Zpz_sc04778.1.g00010.1.am.mk, Zpz_sc04778.1.g00020.1.am.mk, Zpz_sc04779.1.g00010.1.am.mkhc, Zpz_sc04794.1.g00010.1.am.mkhc, Zpz_sc04799.1.g00010.1.am.mk, Zpz_sc04800.1.g00010.1.am.mk, Zpz_sc04802.1.g00030.1.am.mk, Zpz_sc04847.1.g00020.1.am.mk, Zpz_sc04850.1.g00020.1.am.mk, Zpz_sc04858.1.g00010.1.sm.mk, Zpz_sc04863.1.g00020.1.sm.mkhc, Zpz_sc04867.1.g00010.1.am.mk, Zpz_sc04887.1.g00050.1.sm.mk, Zpz_sc04893.1.g00010.1.am.mk, Zpz_sc04905.1.g00040.1.sm.mkhc, Zpz_sc04909.1.g00020.1.sm.mk, Zpz_sc04926.1.g00010.1.am.mk, Zpz_sc04946.1.g00020.1.am.mk, Zpz_sc04954.1.g00020.1.am.mk, Zpz_sc04965.1.g00010.1.am.mk,
Zpz_sc05029.1.g00030.1.sm.mkhc, Zpz_sc05052.1.g00010.1.am.mk, Zpz_sc05065.1.g00040.1.sm.mkhc, Zpz_sc05068.1.g00030.1.sm.mkhc, Zpz_sc05092.1.g00020.1.sm.mkhc, Zpz_sc05095.1.g00050.1.sm.mkhc, Zpz_sc05097.1.g00010.1.am.mk, Zpz_sc05099.1.g00010.1.am.mk, Zpz_sc05099.1.g00040.1.sm.mk, Zpz_sc05103.1.g00020.1.am.mk, Zpz_sc05141.1.g00020.1.am.mk, Zpz_sc05156.1.g00010.1.sm.mk, Zpz_sc05156.1.g00030.1.am.mk, Zpz_sc05169.1.g00020.1.am.mk, Zpz_sc05183.1.g00010.1.am.mk, Zpz_sc05204.1.g00010.1.am.mk, Zpz_sc05232.1.g00010.1.am.mk, Zpz_sc05255.1.g00010.1.am.mk, Zpz_sc05263.1.g00030.1.am.mkhc, Zpz_sc05297.1.g00010.1.sm.mkhc, Zpz_sc05323.1.g00010.1.am.mk, Zpz_sc05395.1.g00010.1.am.mk, Zpz_sc05396.1.g00010.1.am.mkhc, Zpz_sc05452.1.g00010.1.am.mkhc, Zpz_sc05465.1.g00020.1.sm.mk,
Zpz_sc05520.1.g00020.1.am.mk, Zpz_sc05556.1.g00010.1.sm.mk, Zpz_sc05561.1.g00010.1.sm.mkhc, Zpz_sc05565.1.g00010.1.sm.mk, Zpz_sc05590.1.g00020.1.sm.mk, Zpz_sc05601.1.g00010.1.sm.mkhc, Zpz_sc05637.1.g00010.1.am.mk, Zpz_sc05638.1.g00010.1.am.mk, Zpz_sc05650.1.g00010.1.am.mkhc, Zpz_sc05652.1.g00020.1.sm.mk, Zpz_sc05668.1.g00010.1.sm.mk, Zpz_sc05668.1.g00020.1.am.mk, Zpz_sc05747.1.g00010.1.am.mk, Zpz_sc05776.1.g00010.1.am.mk, Zpz_sc05785.1.g00010.1.am.mk, Zpz_sc05801.1.g00010.1.am.mk, Zpz_sc05830.1.g00010.1.sm.mk, Zpz_sc05831.1.g00010.1.es.mkhc, Zpz_sc05872.1.g00010.1.am.mk, Zpz_sc05872.1.g00030.1.am.mk, Zpz_sc05873.1.g00010.1.am.mk, Zpz_sc05906.1.g00010.1.am.mk, Zpz_sc05929.1.g00020.1.am.mk, Zpz_sc05959.1.g00020.1.sm.mk, Zpz_sc05962.1.g00010.1.am.mk,
Zpz_sc05999.1.g00010.1.sm.mkhc, Zpz_sc06084.1.g00010.1.am.mk, Zpz_sc06113.1.g00010.1.am.mk, Zpz_sc06161.1.g00010.1.sm.mk, Zpz_sc06191.1.g00010.1.am.mk, Zpz_sc06279.1.g00010.1.am.mk, Zpz_sc06292.1.g00020.1.am.mk, Zpz_sc06303.1.g00030.1.am.mk, Zpz_sc06351.1.g00010.1.am.mk, Zpz_sc06428.1.g00010.1.sm.mk, Zpz_sc06456.1.g00010.1.am.mk, Zpz_sc06527.1.g00010.1.sm.mkhc, Zpz_sc06570.1.g00010.1.sm.mkhc, Zpz_sc06573.1.g00030.1.am.mk, Zpz_sc06612.1.g00010.1.am.mk, Zpz_sc06613.1.g00010.1.am.mk, Zpz_sc06613.1.g00020.1.am.mk, Zpz_sc06633.1.g00010.1.am.mk, Zpz_sc06666.1.g00010.1.am.mk, Zpz_sc06685.1.g00020.1.am.mk, Zpz_sc06690.1.g00010.1.sm.mk, Zpz_sc06702.1.g00010.1.am.mk, Zpz_sc06731.1.g00010.1.sm.mk, Zpz_sc06888.1.g00010.1.am.mk, Zpz_sc06900.1.g00010.1.am.mk,
Zpz_sc06914.1.g00010.1.am.mkhc, Zpz_sc07000.1.g00010.1.am.mk, Zpz_sc07030.1.g00010.1.am.mk, Zpz_sc07036.1.g00010.1.am.mk, Zpz_sc07099.1.g00010.1.am.mk, Zpz_sc07100.1.g00010.1.am.mk, Zpz_sc07247.1.g00010.1.am.mk, Zpz_sc07364.1.g00010.1.sm.mk, Zpz_sc07477.1.g00010.1.am.mk, Zpz_sc07564.1.g00010.1.am.mk, Zpz_sc07586.1.g00010.1.sm.mk, Zpz_sc07650.1.g00010.1.am.mk, Zpz_sc07687.1.g00010.1.sm.mk, Zpz_sc07814.1.g00010.1.am.mk, Zpz_sc07867.1.g00010.1.sm.mk, Zpz_sc08141.1.g00010.1.sm.mkhc, Zpz_sc08419.1.g00010.1.am.mk, Zpz_sc08523.1.g00010.1.sm.mk, Zpz_sc09017.1.g00010.1.am.mk, Zpz_sc09542.1.g00010.1.am.mk, Zpz_sc09649.1.g00010.1.am.mk, Zpz_sc09685.1.g00010.1.sm.mk, Zpz_sc09907.1.g00010.1.sm.mk, Zpz_sc11165.1.g00010.1.sm.mk, Zpz_sc11204.1.g00010.1.am.mk,
Zpz_sc11412.1.g00010.1.am.mk, Zpz_sc11540.1.g00010.1.am.mk, Zpz_sc11651.1.g00010.1.am.mk
